One subsystem of EMBL GEMs Lewinella persica DSM 23188, a genome-scale metabolic model of Lewinella persica DSM 23188: 60 reactions and 24 genes.
The model file names no subsystems; reactions are grouped by the subsystem or pathway that their identifiers have in BiGG, VMH, KEGG or MetaCyc, so a group may be only a fragment of its pathway.

1. 3-deoxy -D-manno-octulosonic -acid 8-phosphate synthase, EC 2.5.1.55
   D-Arabinose 5-phosphate + H2O + Phosphoenolpyruvate → 3-Deoxy-D-manno-octulosonate 8-phosphate + Phosphate  (cytosol)
   Genes: WP_020569441.1

2. 3-deoxy-manno-octulosonate-8-phosphatase, EC 3.1.3.45
   H2O + 3-Deoxy-D-manno-octulosonate 8-phosphate → 3-Deoxy-D-manno-2-octulosonate + Phosphate  (cytosol)
   Genes: WP_020569906.1

3. 3-deoxy-manno-octulosonate cytidylyltransferase, EC 2.7.7.38
   CTP + 3-Deoxy-D-manno-2-octulosonate → CMP-3-deoxy-D-manno-octulosonate + Diphosphate  (cytosol)
   Genes: WP_020570302.1

4. 3-deoxy-D-manno-octulosonic acid transferase, EC 2.4.99.12
   CMP-3-deoxy-D-manno-octulosonate + 2,3,2'3'-Tetrakis(beta-hydroxymyristoyl)-D-glucosaminyl-1,6-beta-D-glucosamine 1,4'-bisphosphate → CMP + H+ + KDO-lipid IV(A)  (cytosol)
   Genes: WP_020571249.1

5. 3-deoxy-D-manno-octulosonic acid transferase, EC 2.4.99.13
   CMP-3-deoxy-D-manno-octulosonate + KDO-lipid IV(A) → CMP + H+ + KDO(2)-lipid IV(A)  (cytosol)
   Genes: WP_020571249.1

6. Endotoxin Synthesis (lauroyl transferase), EC 2.3.1.241
   Dodecanoyl-ACP (n-C12:0ACP) + KDO(2)-lipid IV(A) → Acyl carrier protein + KDO(2)-lipid IV(A) with laurate  (cytosol)

7. UDP-N-acetylglucosamine acyltransferase, EC 2.3.1.129
   (R)-3-Hydroxytetradecanoyl-[acyl-carrier protein] + UDP-N-acetyl-D-glucosamine ⇌ Acyl carrier protein + UDP-3-O-(3-hydroxytetradecanoyl)-N-acetylglucosamine  (cytosol)
   Genes: WP_020569947.1 or (WP_020569359.1 and WP_020569947.1)

8. UDP-2-N-acetylglucose-2,3-diamine acyltransferase
   (R)-3-Hydroxytetradecanoyl-[acyl-carrier protein] + UDP-2-N-acetylglucose-2,3-diamine ⇌ Acyl carrier protein + H+ + UDP-3-N-(3-hydroxytetradecanoyl)-2-N-acetylglucosediamine  (cytosol)
   Genes: WP_020569947.1

9. UDP-3-N-2-N-acetylglucosediamine deacetylase
   H2O + UDP-3-N-(3-hydroxytetradecanoyl)-2-N-acetylglucosediamine → Acetate + UDP-3-N-(3-hydroxytetradecanoyl)-glucose-2,3-diamine  (cytosol)

10. UDP-3-N-(3-hydroxymyristoyl)glucosediamine 2-N-acyltransferase
   (R)-3-Hydroxytetradecanoyl-[acyl-carrier protein] + UDP-3-N-(3-hydroxytetradecanoyl)-glucose-2,3-diamine → Acyl carrier protein + H+ + UDP-2,3-bis(3-hydroxytetradecanoyl)glucosediamine  (cytosol)
   Genes: WP_020569949.1

11. Lipid A disaccaride synthase (glucosediaminyl)
   2,3-Bis(3-hydroxytetradecanoyl)-beta-D-glucosediamine 1-phosphate + UDP-2,3-bis(3-hydroxytetradecanoyl)glucosediamine → H+ + UDP + Lipid A Disaccharide (glucosediaminyl)  (cytosol)
   Genes: WP_020571368.1

12. Tetraacyldisaccharide 4'kinase (glucosediaminyl)
   ATP + Lipid A Disaccharide (glucosediaminyl) → ADP + H+ + 2,3,2'3'-Tetrakis(beta-hydroxymyristoyl)-D-glucosaminyl-1,6-beta-D-glucosediaminyl 1,4'-bisphosphate  (cytosol)
   Genes: WP_020566921.1

13. 3-deoxy-D-manno-octulosonic acid transferase (glucosediaminyl)
   CMP-3-deoxy-D-manno-octulosonate + 2,3,2'3'-Tetrakis(beta-hydroxymyristoyl)-D-glucosaminyl-1,6-beta-D-glucosediaminyl 1,4'-bisphosphate → CMP + H+ + KDO-lipid IV(A) (glucosediaminyl)  (cytosol)

14. 3-deoxy-D-manno-octulosonic acid transferase (glucosediaminyl)
   CMP-3-deoxy-D-manno-octulosonate + KDO-lipid IV(A) (glucosediaminyl) → CMP + H+ + KDO(2)-lipid IV(A) (glucosediaminyl)  (cytosol)

15. Endotoxin Synthesis (lauroyl transferase) (glucosediaminyl)
   Dodecanoyl-ACP (n-C12:0ACP) + KDO(2)-lipid IV(A) (glucosediaminyl) → Acyl carrier protein + KDO(2)-lipid IV(A) with laurate (glucosediaminyl)  (cytosol)

16. Endotoxin Synthesis (myristoyl transferase) (glucosediaminyl)
   Myristoyl-ACP (n-C14:0ACP) + KDO(2)-lipid IV(A) with laurate (glucosediaminyl) → Acyl carrier protein + KDO(2)-lipid (A) (glucosediaminyl)  (cytosol)

17. Heptosyltransferase I (LPS core synthesis) (glucosediaminyl)
   ADP-L-glycero-D-manno-heptose + KDO(2)-lipid (A) (glucosediaminyl) → ADP + H+ + Heptosyl-kdo2-lipidA (glucosediaminyl)  (cytosol)

18. Heptosyltransferase II (LPS core synthesis) (glucosediaminyl)
   ADP-L-glycero-D-manno-heptose + Heptosyl-kdo2-lipidA (glucosediaminyl) → ADP + H+ + Heptosyl-heptosyl-kdo2-lipidA (glucosediaminyl)  (cytosol)
   Genes: WP_020567055.1

19. Glucosyltransferase (LPS core synthesis) (glucosediamine) (glucosyl-(1->4Hep1)-heptosyl-(1->3)-heptosyl-(1->5)-kdo2-lipidA)
   UDPglucose + Heptosyl-heptosyl-kdo2-lipidA (glucosediaminyl) → H+ + UDP + Glucosyl-heptosyl-heptosyl-kdo2-lipidA (glucosediamine)  (cytosol)
   Genes: WP_020571112.1

20. Heptosyltransferase (LPS core synthesis) (glucosediamine) (heptosyl-(1->3Hep2)-glucosyl-(1->4Hep1)-heptosyl-(1->3)-heptosyl-(1->5)-kdo2-lipidA)
   ADP-L-glycero-D-manno-heptose + Glucosyl-heptosyl-heptosyl-kdo2-lipidA (glucosediamine) → ADP + H+ + Heptosyl-glucosyl-heptosyl-heptosyl-kdo2-lipidA (glucosediamine)  (cytosol)

21. Geobacter metallireucens modelified lipid A transport via ABC system (periplasm)
   ATP [cytosol] + H2O [cytosol] + Heptosyl-glucosyl-heptosyl-heptosyl-kdo2-lipidA (glucosediamine) [cytosol] → ADP [cytosol] + H+ [cytosol] + Phosphate [cytosol] + Heptosyl-glucosyl-heptosyl-heptosyl-kdo2-lipidA (glucosediamine) [periplasm]
   Genes: WP_020567439.1

22. 4-amino-4-deoxy-L-arabinotransferase (LPS lipid A modification, periplasmic face of membrane))
   Undecaprenyl phosphate-4-amino-4-deoxy-L-arabinose + Heptosyl-glucosyl-heptosyl-heptosyl-kdo2-lipidA (glucosediamine) → Undecaprenyl phosphate + 4-Amino-4-deoxy-L-arabinose modified core oligosaccharide lipid A (G. metallireducens, variant 2)  (periplasm)
   Genes: WP_083926110.1

23. G. metallireducens core lipid A transport via ABC system (periplasm to extracellular)
   ATP [cytosol] + H2O [cytosol] + 4-Amino-4-deoxy-L-arabinose modified core oligosaccharide lipid A (G. metallireducens, variant 2) [periplasm] → ADP [cytosol] + H+ [cytosol] + Phosphate [cytosol] + 4-Amino-4-deoxy-L-arabinose modified core oligosaccharide lipid A (G. metallireducens, variant 2) [extracellular space]

24. Undecaprenyl phosphate transport (cytoplasm to periplasm)
   Undecaprenyl phosphate [periplasm] → Undecaprenyl phosphate [cytosol]

25. Galactosyltransferase LPS O antigen biosynthesis
   Undecaprenyl phosphate + UDPgalactose → UMP + Undecaprenyl-diphosphate-galactose  (cytosol)

26. Rhamnosyl transferase LPS O antigen biosynthesis
   DTDP-L-rhamnose + Undecaprenyl-diphosphate-galactose → DTDP + H+ + Undecaprenyl-diphosphate-galactose-rhamnose  (cytosol)

27. Mannosyl transferase LPS O antigen biosynthesis
   GDP-D-mannose + Undecaprenyl-diphosphate-galactose-rhamnose → GDP + H+ + Undecaprenyl-diphosphate-galactose-rhamnose-mannose  (cytosol)

28. Abequosyl transferase LPS O antigen biosynthesis
   Undecaprenyl-diphosphate-galactose-rhamnose-mannose + CDP-abequose → CDP + H+ + Undecaprenyl diphosphate galactose-rhamnose-mannose-abequose  (cytosol)

29. UDP-N-2,N-3-di-(3-hydroxyacyl)glucosediamine pyrophosphatase
   H2O + UDP-2,3-bis(3-hydroxytetradecanoyl)glucosediamine → 2 H+ + UMP + 2,3-Bis(3-hydroxytetradecanoyl)-beta-D-glucosediamine 1-phosphate  (cytosol)
   Genes: WP_020567726.1

30. UDP-3-O-acetylglucosamine deacetylase, EC 3.5.1.108
   H2O + UDP-3-O-(3-hydroxytetradecanoyl)-N-acetylglucosamine → Acetate + UDP-3-O-(3-hydroxytetradecanoyl)-D-glucosamine  (cytosol)
   Genes: WP_020569948.1

31. UDP-3-O-(3-hydroxymyristoyl)glucosamine acyltransferase, EC 2.3.1.191
   (R)-3-Hydroxytetradecanoyl-[acyl-carrier protein] + UDP-3-O-(3-hydroxytetradecanoyl)-D-glucosamine → Acyl carrier protein + H+ + UDP-2,3-bis(3-hydroxytetradecanoyl)glucosamine  (cytosol)
   Genes: WP_020567783.1 or WP_020569949.1

32. Lipid A disaccaride synthase, EC 2.4.1.182
   2,3-Bis(3-hydroxytetradecanoyl)-beta-D-glucosaminyl 1-phosphate + UDP-2,3-bis(3-hydroxytetradecanoyl)glucosamine → H+ + Lipid A Disaccharide + UDP  (cytosol)
   Genes: WP_020571368.1

33. Tetraacyldisaccharide 4'kinase, EC 2.7.1.130
   ATP + Lipid A Disaccharide → ADP + H+ + 2,3,2'3'-Tetrakis(beta-hydroxymyristoyl)-D-glucosaminyl-1,6-beta-D-glucosamine 1,4'-bisphosphate  (cytosol)
   Genes: WP_020566921.1

34. UDP-sugar hydrolase, EC 3.6.1.54
   H2O + UDP-2,3-bis(3-hydroxytetradecanoyl)glucosamine → 2 H+ + 2,3-Bis(3-hydroxytetradecanoyl)-beta-D-glucosaminyl 1-phosphate + UMP  (cytosol)
   Genes: WP_020567726.1

35. Endotoxin Synthesis (myristoyl transferase), EC 2.3.1.243
   KDO(2)-lipid IV(A) with laurate + Myristoyl-ACP (n-C14:0ACP) → Acyl carrier protein + KDO(2)-lipid (A)  (cytosol)

36. Heptosyltransferase I (LPS core synthesis), EC 2.4
   ADP-L-glycero-D-manno-heptose + KDO(2)-lipid (A) → ADP + H+ + Heptosyl-kdo2-lipidA  (cytosol)
   Genes: WP_020567055.1

37. Heptosyltransferase II (LPS core synthesis), EC 2
   ADP-L-glycero-D-manno-heptose + Heptosyl-kdo2-lipidA → ADP + H+ + Heptosyl-heptosyl-kdo2-lipidA  (cytosol)
   Genes: WP_020567055.1

38. Glucosyltransferase (LPS core synthesis) (glucosyl-(1->4Hep1)-heptosyl-(1->3)-heptosyl-(1->5)-kdo2-lipidA)
   Heptosyl-heptosyl-kdo2-lipidA + UDPglucose → H+ + UDP + Glucosyl-heptosyl-heptosyl-kdo2-lipidA  (cytosol)
   Genes: WP_020571112.1

39. Heptosyltransferase (LPS core synthesis) (heptosyl-(1->3Hep2)-glucosyl-(1->4Hep1)-heptosyl-(1->3)-heptosyl-(1->5)-kdo2-lipidA)
   ADP-L-glycero-D-manno-heptose + Glucosyl-heptosyl-heptosyl-kdo2-lipidA → ADP + H+ + Heptosyl-glucosyl-heptosyl-heptosyl-kdo2-lipidA  (cytosol)

40. Geobacter metallireucens modelified lipid A transport via ABC system (periplasm)
   ATP [cytosol] + H2O [cytosol] + Heptosyl-glucosyl-heptosyl-heptosyl-kdo2-lipidA [cytosol] → ADP [cytosol] + H+ [cytosol] + Phosphate [cytosol] + Heptosyl-glucosyl-heptosyl-heptosyl-kdo2-lipidA [periplasm]
   Genes: WP_020567439.1

41. 4-amino-4-deoxy-L-arabinotransferase (LPS lipid A modification, periplasmic face of membrane))
   Undecaprenyl phosphate-4-amino-4-deoxy-L-arabinose + Heptosyl-glucosyl-heptosyl-heptosyl-kdo2-lipidA → Undecaprenyl phosphate + 4-Amino-4-deoxy-L-arabinose modified core oligosaccharide lipid A (G. metallireducens, variant 1)  (periplasm)
   Genes: WP_083926110.1

42. G. metallireducens core lipid A transport via ABC system (periplasm to extracellular)
   ATP [cytosol] + H2O [cytosol] + 4-Amino-4-deoxy-L-arabinose modified core oligosaccharide lipid A (G. metallireducens, variant 1) [periplasm] → ADP [cytosol] + H+ [cytosol] + Phosphate [cytosol] + 4-Amino-4-deoxy-L-arabinose modified core oligosaccharide lipid A (G. metallireducens, variant 1) [extracellular space]

43. Lipid A transport via ABC system (periplasm)
   ATP [cytosol] + H2O [cytosol] + KDO(2)-lipid (A) [cytosol] → ADP [cytosol] + H+ [cytosol] + Phosphate [cytosol] + KDO(2)-lipid (A) [periplasm]
   Genes: WP_020567439.1 or WP_020571653.1

44. Phosphoethanolamine transferase (c-C16:1)
   KDO(2)-lipid (A) + Phosphatidylethanolamine (dihexadec-9enoyl, n-C16:1) → 1,2-Diacyl-sn-glycerol (dihexadec-9-enoyl, n-C16:1) + Phosphoethanolamine KDO(2)-lipid (A)  (periplasm)

45. Phosphoethanolamine lipid A transport via vector (periplasm to extracellular)
   Phosphoethanolamine KDO(2)-lipid (A) [periplasm] → Phosphoethanolamine KDO(2)-lipid (A) [extracellular space]

46. Phosphoethanolamine transferase (c-C16:1)
   KDO(2)-lipid (A) + Phosphatidylethanolamine (dioctadec-11-enoyl, n-C18:1) → 1,2-Diacyl-sn-glycerol (dioctadec-11-enoyl, n-C18:1) + Phosphoethanolamine KDO(2)-lipid (A)  (periplasm)

47. Endotoxin Synthesis (palmitoleoyl ACP)
   Cis-hexadec-9-enoyl-[acyl-carrier protein] (n-C16:1) + KDO(2)-lipid IV(A) → Acyl carrier protein + KDO(2)-lipid IV(A) with palmitoleoyl  (cytosol)
   Genes: WP_020569176.1

48. Endotoxin Synthesis (myristoyl transferase)
   KDO(2)-lipid IV(A) with palmitoleoyl + Myristoyl-ACP (n-C14:0ACP) → Acyl carrier protein + Cold adapted KDO(2)-lipid (A)  (cytosol)

49. Lipid (cold) A transport via ABC system (periplasm)
   ATP [cytosol] + H2O [cytosol] + Cold adapted KDO(2)-lipid (A) [cytosol] → ADP [cytosol] + H+ [cytosol] + Phosphate [cytosol] + Cold adapted KDO(2)-lipid (A) [periplasm]
   Genes: WP_020567439.1 or WP_020571653.1

50. Cold lipid A transport via vector (periplasm to extracellular)
   Cold adapted KDO(2)-lipid (A) [periplasm] → Cold adapted KDO(2)-lipid (A) [extracellular space]

51. Sedoheptulose 7-phosphate isomerase, EC 5.3.1.28
   Sedoheptulose 7-phosphate → D-Glycero-D-manno-heptose 7-phosphate  (cytosol)
   Genes: WP_020571672.1

52. D-glycero-D-manno-heptose 7-phosphate kinase
   ATP + D-Glycero-D-manno-heptose 7-phosphate → ADP + D-Glycero-D-manno-heptose 1,7-bisphosphate + H+  (cytosol)
   Genes: WP_020570729.1 or WP_083926238.1

53. D-glycero-D-manno-heptose 1,7-bisphosphate phosphatase
   D-Glycero-D-manno-heptose 1,7-bisphosphate + H2O → D-Glycero-D-manno-heptose 1-phosphate + Phosphate  (cytosol)

54. D-glycero-D-manno-hepose 1-phosphate adenyltransferase, EC 2.7.7.70
   ATP + D-Glycero-D-manno-heptose 1-phosphate + H+ → ADP-D-glycero-D-manno-heptose + Diphosphate  (cytosol)
   Genes: WP_020570729.1 or WP_083926238.1

55. ADP-D-glycero-D-manno-heptose epimerase, EC 5.1.3.20
   ADP-D-glycero-D-manno-heptose → ADP-L-glycero-D-manno-heptose  (cytosol)
   Genes: WP_020571326.1

56. UDP-N-acetylglucosamine 3-dehydrogenase, NAD-dependent
   Nicotinamide adenine dinucleotide + UDP-N-acetyl-D-glucosamine ⇌ H+ + Nicotinamide adenine dinucleotide - reduced + UDP-2-acetamido-2-deoxy-alpha-D-ribo-hexopyranos-3-ulose  (cytosol)
   Genes: WP_020566711.1

57. UDP-2-acetamido-2-deoxy-alpha-D-ribo-hexopyranos-3-ulose 3-aminotransferase
   L-Glutamate + UDP-2-acetamido-2-deoxy-alpha-D-ribo-hexopyranos-3-ulose ⇌ 2-Oxoglutarate + UDP-2-N-acetylglucose-2,3-diamine  (cytosol)
   Genes: WP_020567908.1

58. UDP-4''-ketopentose:UDP-4-amino-4-deoxy-L-arabinose aminotransferase, EC 2.6.1.87
   L-Glutamate + UDP-4-keto-pyranose ⇌ 2-Oxoglutarate + Uridine 5''-diphospho-{beta}-4-deoxy-4-amino-L-arabinose  (cytosol)

59. UDP-glucuronate C-4'' decarboxylase, EC 1.1.1.305
   Nicotinamide adenine dinucleotide + UDP-D-glucuronate → CO2 + Nicotinamide adenine dinucleotide - reduced + UDP-4-keto-pyranose  (cytosol)

60. Transport (cytoplasm to periplasm)
   Undecaprenyl phosphate-4-amino-4-deoxy-L-arabinose [cytosol] → Undecaprenyl phosphate-4-amino-4-deoxy-L-arabinose [periplasm]

Subsystem: Lipopolysaccharide Biosynthesis / Recycling